Guanine nucleotide-binding protein G(q) (Guanine nucleotide-binding protein subunit alpha-11, GNA11, UniProt Q2TA47)

Organism: Bos taurus

Function:
Guanine nucleotide-binding proteins (G proteins) are involved as modulators or transducers in various transmembrane signaling systems.

Regulation:
G protein-coupled receptor activates (+) [Guanine nucleotide-binding protein G(q):Guanosine diphosphate]
[Guanine nucleotide-binding protein G(q):Guanosine triphosphate] activates (+) Phospholipase C, beta 1